Organism: Segetibacter aerophilus. Proteins placed by automatic annotation (unreviewed entries).

Sub-pathway: 5-aminolevulinate from L-glutamyl-tRNA(Glu)
Step 1 of 2: glutamyl-tRNA reductase (EC 1.2.1.70). Genes: hemA (SAE01_22970, A0A512BCW5)
  (S)-4-amino-5-oxopentanoate + tRNA(Glu) + NADP(+) = L-glutamyl-tRNA(Glu) + NADPH + H(+) [RHEA:12344]
Step 2 of 2: glutamate-1-semialdehyde 2,1-aminomutase (EC 5.4.3.8). Genes: hemL_1 (SAE01_23050, A0A512BCW6)
  (S)-4-amino-5-oxopentanoate = 5-aminolevulinate [RHEA:14265]

Sub-pathway: coproporphyrinogen-III from 5-aminolevulinate
Step 1 of 4: porphobilinogen synthase (EC 4.2.1.24). Genes: hemB (SAE01_23040, A0A512BCY3)
  2 5-aminolevulinate = porphobilinogen + 2 H2O + H(+) [RHEA:24064]
Step 4 of 4: uroporphyrinogen decarboxylase (EC 4.1.1.37). Genes: hemE (SAE01_23000, A0A512BCZ6)
  uroporphyrinogen III + 4 H(+) = coproporphyrinogen III + 4 CO2 [RHEA:19865]

Sub-pathway: protoporphyrinogen-IX from coproporphyrinogen-III (AdoMet route)
Step 1 of 1: coproporphyrinogen dehydrogenase (EC 1.3.98.3). Genes: hemN (SAE01_40650, A0A512BHV8)
  coproporphyrinogen III + 2 S-adenosyl-L-methionine = protoporphyrinogen IX + 2 5'-deoxyadenosine + 2 L-methionine + 2 CO2 [RHEA:15425]

Sub-pathway: protoporphyrin-IX from protoporphyrinogen-IX
Step 1 of 1. Genes: SAE01_22950 (A0A512BCV4)
  protoporphyrinogen IX + 3 A = protoporphyrin IX + 3 AH2 [RHEA:62000]

Pathway: protoporphyrin-IX biosynthesis (porphyrin-containing compound metabolism) in Segetibacter aerophilus.
